Protein modification > lipidation > glycophosphatidylinositol (GPI) anchor addition > GPI pre-assembly > GPI N-acetylglucosamine transferase complex > component PIG-Q
Dioscorea dumetorum, MapMan bin assignment (PLAZA 5.0)

Identifier: 18.3.4.1.1.5
Parent bin: Protein modification > lipidation > glycophosphatidylinositol (GPI) anchor addition > GPI pre-assembly > GPI N-acetylglucosamine transferase complex

Genes assigned to this bin (1):
- DDU506G0240
